Organism: Bradyrhizobium canariense. Proteins placed by automatic annotation (unreviewed entries).

Sub-pathway: protoheme from protoporphyrin-IX
Step 1 of 1: protoporphyrin ferrochelatase (EC 4.98.1.1); coproporphyrin ferrochelatase (EC 4.99.1.9). Genes: hemH (SAMN05444158_3874, A0A1H1WIA5)
  heme b + 2 H(+) = protoporphyrin IX + Fe(2+) [RHEA:22584]
  Fe-coproporphyrin III + 2 H(+) = coproporphyrin III + Fe(2+) [RHEA:49572]

Pathway: protoheme biosynthesis (porphyrin-containing compound metabolism) in Bradyrhizobium canariense.
